# Cationic antimicrobial peptide (CAMP) resistance - Aneurinibacillus uraniidurans
KEGG pathway aud01503
Organism: Aneurinibacillus uraniidurans (Prokaryotes > Bacteria > Bacilli > Aneurinibacillus)
The steps and any description are KEGG's general ones. This genome's genes are matched to them by orthology.
Only part of this genome's gene assignments is listed here.
Class: Human Diseases > Drug resistance: antimicrobial

## Interactions and regulation (reference wiring, genes placed by orthology)
- Key: -> activation, -| inhibition, => induced expression, =| repressed expression, --- binding, -+- dissociation, ..> indirect effect, -/- lost interaction, ... state change.
- PO771_01400 [acrA] group (PO771_01400 [acrA], PO771_10475 [acrA], PO771_11475 [acrA], PO771_17395 [acrA]) --- PO771_10470 [acrB]/PO771_11480 [acrB]

## Genes
- PO771_01400: efflux RND transporter periplasmic adaptor subunit [K03585]
- PO771_10475: efflux RND transporter periplasmic adaptor subunit [K03585]
- PO771_11475: efflux RND transporter periplasmic adaptor subunit [K03585]
- PO771_17395: efflux RND transporter periplasmic adaptor subunit [K03585]
- PO771_10470: efflux RND transporter permease subunit [K18138]
- PO771_11480: efflux RND transporter permease subunit [K18138]
